Butanoate metabolism - Oryzias latipes (Japanese medaka)
KEGG pathway ola00650
Organism: Oryzias latipes (Japanese medaka) (Eukaryotes > Animals > Fishes > other Teleostei)
Projected from a reference pathway through KEGG orthologs, so not all of it need apply to this organism.
Class: Metabolism > Carbohydrate metabolism

GABA (gamma-Aminobutyrate) shunt (module M00027, complete in this genome):
(1) L-Glutamate => 4-Aminobutanoate. L-Glutamate <=> 4-Aminobutanoate + CO2 (R00261, EC 4.1.1.15). Catalysed by glutamate decarboxylase: gad1 (101159146), gad2 (101169246), 101168897.
(2) 4-Aminobutanoate <=> Succinate semialdehyde. 4-Aminobutanoate + 2-Oxoglutarate <=> Succinate semialdehyde + L-Glutamate (R01648, EC 2.6.1.19). Catalysed by 4-aminobutyrate aminotransferase / (S)-3-amino-2-methylpropionate transaminase: abat (101158322).
(3) Succinate semialdehyde => Succinate. Succinate semialdehyde + NAD+ + H2O <=> Succinate + NADH + H+ (R00713, EC 1.2.1.24). Catalysed by succinate-semialdehyde dehydrogenase: aldh5a1 (101159164).

Ketone body biosynthesis, acetyl-CoA => acetoacetate/3-hydroxybutyrate/acetone (module M00088, partly present):
(1) Acetyl-CoA <=> Acetoacetyl-CoA. 2 Acetyl-CoA <=> CoA + Acetoacetyl-CoA (R00238, EC 2.3.1.9). Catalysed by acetyl-CoA C-acetyltransferase: acat1 (101172558), acat2 (101175699).
(2) Acetoacetyl-CoA + Acetyl-CoA => (S)-3-Hydroxy-3-methylglutaryl-CoA. (S)-3-Hydroxy-3-methylglutaryl-CoA + CoA <=> Acetyl-CoA + H2O + Acetoacetyl-CoA (R01978, EC 2.3.3.10). Catalysed by hydroxymethylglutaryl-CoA synthase: hmgcs1 (101172510).
(3) (S)-3-Hydroxy-3-methylglutaryl-CoA => Acetoacetate + Acetyl-CoA. (S)-3-Hydroxy-3-methylglutaryl-CoA <=> Acetyl-CoA + Acetoacetate (R01360, EC 4.1.3.4). Catalysed by hydroxymethylglutaryl-CoA lyase: hmgcl (101158567), hmgcll1 (101175590).
(4) Acetoacetate <=> (R)-3-Hydroxybutanoate. (R)-3-Hydroxybutanoate + NAD+ <=> Acetoacetate + NADH + H+ (R01361, EC 1.1.1.30). Catalysed by 3-hydroxybutyrate dehydrogenase: bdh1 (101169570), 111947681.
(5) From the product of step 3: Acetoacetate => Acetone. Reaction R01366. No gene is listed for this step.

Further reactions:
Acetoacetate <=> Acetoacetyl-CoA. Succinyl-CoA + Acetoacetate <=> Succinate + Acetoacetyl-CoA (R00410, EC 2.8.3.5). Catalysed by 3-oxoacid CoA-transferase: oxct1a (101163581).
Acetoacetate => Acetoacetyl-CoA. ATP + Acetoacetate + CoA <=> AMP + Diphosphate + Acetoacetyl-CoA (R01357, EC 6.2.1.16). Catalysed by acetoacetyl-CoA synthetase: aacs (101168218).
Butanoyl-CoA => Crotonoyl-CoA. Butanoyl-CoA + FAD <=> FADH2 + Crotonoyl-CoA (R01175, EC 1.3.8.1). Catalysed by butyryl-CoA dehydrogenase: acads (101166811).
Crotonoyl-CoA <=> (S)-3-Hydroxybutanoyl-CoA. (S)-3-Hydroxybutanoyl-CoA <=> Crotonoyl-CoA + H2O (R03026, EC 4.2.1.17). Catalysed by enoyl-CoA hydratase: echs1 (101170209); enoyl-CoA hydratase / 3-hydroxyacyl-CoA dehydrogenase / 3,2-trans-enoyl-CoA isomerase: ehhadh (101170799); enoyl-CoA hydratase / long-chain 3-hydroxyacyl-CoA dehydrogenase: hadhab (101155646).
(S)-3-Hydroxybutanoyl-CoA <=> Acetoacetyl-CoA. (S)-3-Hydroxybutanoyl-CoA + NAD+ <=> Acetoacetyl-CoA + NADH + H+ (R01975, EC 1.1.1.35). Catalysed by 3-hydroxyacyl-CoA dehydrogenase: hadh (101166688); enoyl-CoA hydratase / 3-hydroxyacyl-CoA dehydrogenase / 3,2-trans-enoyl-CoA isomerase: ehhadh.
2-Oxoglutarate => 2-Hydroxyglutarate. 2-Hydroxyglutarate + FAD <=> 2-Oxoglutarate + FADH2 (R03534, EC 1.1.99.2). Catalysed by 2-hydroxyglutarate dehydrogenase: l2hgdh (101160274).

Compounds on the reference map, across all species:
Pyruvate; Acetyl-CoA; L-Glutamate; 2-Oxoglutarate; Succinate; Succinyl-CoA; Fumarate; Methanol; Butanoyl-CoA; Acetoacetate; Acetone; Succinate semialdehyde; Butanoic acid; Acetoacetyl-CoA; 4-Aminobutanoate; (S)-3-Hydroxy-3-methylglutaryl-CoA; (R)-Malate; Diacetyl; (R)-Acetoin; Crotonoyl-CoA; 4-Hydroxybutanoic acid; (R)-3-Hydroxybutanoate; (S)-3-Hydroxybutanoyl-CoA; Maleic acid; Butanal; (S)-Acetoin; Propan-2-ol; Vinylacetyl-CoA; Glutaconyl-1-CoA; Butanoylphosphate; 2-Hydroxyglutarate; (R,R)-Butane-2,3-diol; (S,S)-Butane-2,3-diol; 2-Hydroxyglutaryl-CoA; (R)-3-Hydroxybutanoyl-CoA; (R)-3-((R)-3-Hydroxybutanoyloxy)butanoate; (S)-2-Acetolactate; 1-Butanol; Poly-beta-hydroxybutyrate; 3-Butynoate; 3-Butyn-1-al; 3-Butyn-1-ol; 4-Hydroxybutyryl-CoA; Methyl acetate; meso-2,3-Butanediol; Propane; Butane

Modules complete in this genome:
GABA (gamma-Aminobutyrate) shunt (M00027)

Related pathways:
Glycolysis / Gluconeogenesis; Citrate cycle (TCA cycle); Alanine, aspartate and glutamate metabolism; Arginine and proline metabolism; Pyruvate metabolism; Vitamin B6 metabolism
